# Folate biosynthesis - Aeromicrobium sp. A1-2
KEGG pathway aeb00790
Organism: Aeromicrobium sp. A1-2 (Prokaryotes > Bacteria > Actinomycetota > Aeromicrobium)
Projected from a reference pathway through KEGG orthologs, so not all of it need apply to this organism.
Class: Metabolism > Metabolism of cofactors and vitamins

[Tetrahydrofolate biosynthesis, GTP => THF (module M00126, complete in this genome)]
Step 1: GTP => Formamidopyrimidine nucleoside triphosphate. GTP + H2O <=> Formamidopyrimidine nucleoside triphosphate (R00428, EC 3.5.4.16). Catalysed by GTP cyclohydrolase IA: folE (C6I20_00600), folE (C6I20_08580); GTP cyclohydrolase IB: C6I20_07960.
Step 2: Formamidopyrimidine nucleoside triphosphate => 2,5-Diaminopyrimidine nucleoside triphosphate. Formamidopyrimidine nucleoside triphosphate + H2O <=> 2,5-Diaminopyrimidine nucleoside triphosphate + Formate (R05046, EC 3.5.4.16). Catalysed by GTP cyclohydrolase IA: folE; GTP cyclohydrolase IB: C6I20_07960.
Step 3: 2,5-Diaminopyrimidine nucleoside triphosphate <=> 2,5-Diamino-6-(5'-triphosphoryl-3',4'-trihydroxy-2'-oxopentyl)-amino-4-oxopyrimidine (R05048, EC 3.5.4.16). Catalysed by GTP cyclohydrolase IA: folE; GTP cyclohydrolase IB: C6I20_07960.
Step 4: 2,5-Diamino-6-(5'-triphosphoryl-3',4'-trihydroxy-2'-oxopentyl)-amino-4-oxopyrimidine => 7,8-Dihydroneopterin 3'-triphosphate. 7,8-Dihydroneopterin 3'-triphosphate + H2O <=> 2,5-Diamino-6-(5'-triphosphoryl-3',4'-trihydroxy-2'-oxopentyl)-amino-4-oxopyrimidine (R04639, EC 3.5.4.16). Catalysed by GTP cyclohydrolase IA: folE; GTP cyclohydrolase IB: C6I20_07960.
Step 5: 7,8-Dihydroneopterin 3'-triphosphate => Dihydroneopterin phosphate. Reaction R04638. No gene is listed for this step.
Step 6: Dihydroneopterin phosphate => 7,8-Dihydroneopterin. Reaction R04621. No gene is listed for this step.
  Alternative to steps 5-6: 7,8-Dihydroneopterin 3'-triphosphate => 7,8-Dihydroneopterin. 7,8-Dihydroneopterin 3'-triphosphate + 3 H2O <=> 7,8-Dihydroneopterin + 3 Orthophosphate (R04620, EC 3.1.3.1). Catalysed by alkaline phosphatase D: C6I20_08170.
Step 7: 7,8-Dihydroneopterin => 6-(Hydroxymethyl)-7,8-dihydropterin. 7,8-Dihydroneopterin <=> Glycolaldehyde + 6-(Hydroxymethyl)-7,8-dihydropterin (R03504, EC 4.1.2.25). Catalysed by 7,8-dihydroneopterin aldolase/epimerase/oxygenase: folB (C6I20_00615).
Step 8: 6-(Hydroxymethyl)-7,8-dihydropterin => 6-Hydroxymethyl-7,8-dihydropterin diphosphate. ATP + 6-(Hydroxymethyl)-7,8-dihydropterin <=> AMP + 6-Hydroxymethyl-7,8-dihydropterin diphosphate (R03503, EC 2.7.6.3). Catalysed by 2-amino-4-hydroxy-6-hydroxymethyldihydropteridine diphosphokinase: folK (C6I20_00620).
Step 9: From the product of step 7: 6-(Hydroxymethyl)-7,8-dihydropterin => Dihydropteroate. 6-(Hydroxymethyl)-7,8-dihydropterin + 4-Aminobenzoate <=> Dihydropteroate + H2O (R03066, EC 2.5.1.15). Catalysed by dihydropteroate synthase: folP (C6I20_00605), folP (C6I20_02445).
Step 10: From the product of step 8: 6-Hydroxymethyl-7,8-dihydropterin diphosphate => Dihydropteroate. 6-Hydroxymethyl-7,8-dihydropterin diphosphate + 4-Aminobenzoate <=> Diphosphate + Dihydropteroate (R03067, EC 2.5.1.15). Catalysed by dihydropteroate synthase: folP.
Step 11: Dihydropteroate => Dihydrofolate. ATP + Dihydropteroate + L-Glutamate <=> ADP + Orthophosphate + Dihydrofolate (R02237, EC 6.3.2.12, 6.3.2.17). Catalysed by dihydrofolate synthase / folylpolyglutamate synthase: C6I20_04245.
Step 12: Dihydrofolate <=> Tetrahydrofolate. Tetrahydrofolate + NAD+ <=> Dihydrofolate + NADH + H+ (R00936, EC 1.5.1.3). Catalysed by dihydrofolate reductase: C6I20_08405. Alternatively: Tetrahydrofolate + NADP+ <=> Dihydrofolate + NADPH + H+ (R00939, EC 1.5.1.3). Catalysed by dihydrofolate reductase: C6I20_08405.

[PreQ1 biosynthesis, GTP => 7-Aminomethyl-7-deazaguanine (module M00988, partly present)]
Step 1: GTP => Formamidopyrimidine nucleoside triphosphate. Reaction R00428 (folE, C6I20_07960), as in step 1 of module M00126.
Step 2: Formamidopyrimidine nucleoside triphosphate => 2,5-Diaminopyrimidine nucleoside triphosphate. Reaction R05046 (folE, C6I20_07960), as in step 2 of module M00126.
Step 3: 2,5-Diaminopyrimidine nucleoside triphosphate => 2,5-Diamino-6-(5'-triphosphoryl-3',4'-trihydroxy-2'-oxopentyl)-amino-4-oxopyrimidine. Reaction R05048 (folE, C6I20_07960), as in step 3 of module M00126.
Step 4: 2,5-Diamino-6-(5'-triphosphoryl-3',4'-trihydroxy-2'-oxopentyl)-amino-4-oxopyrimidine => 7,8-Dihydroneopterin 3'-triphosphate. Reaction R04639 (folE, C6I20_07960), as in step 4 of module M00126.
Step 5: 7,8-Dihydroneopterin 3'-triphosphate => 6-Carboxy-5,6,7,8-tetrahydropterin. 7,8-Dihydroneopterin 3'-triphosphate + H2O <=> 6-Carboxy-5,6,7,8-tetrahydropterin + Acetaldehyde + Triphosphate (R09959, EC 4.1.2.50). Catalysed by 6-pyruvoyltetrahydropterin/6-carboxytetrahydropterin synthase: queD (C6I20_07965).
Step 6: 6-Carboxy-5,6,7,8-tetrahydropterin => 7-Carboxy-7-carbaguanine. 6-Carboxy-5,6,7,8-tetrahydropterin <=> 7-Carboxy-7-carbaguanine + Ammonia (R10002, EC 4.3.99.3). Catalysed by 7-carboxy-7-deazaguanine synthase: queE (C6I20_07970).
Step 7: 7-Carboxy-7-carbaguanine => 7-Cyano-7-carbaguanine. 2 ATP + Ammonia + 7-Carboxy-7-carbaguanine <=> 2 AMP + 2 Diphosphate + 7-Cyano-7-carbaguanine (R09978, EC 6.3.4.20). Catalysed by 7-cyano-7-deazaguanine synthase: queC (C6I20_07975).
Step 8: 7-Cyano-7-carbaguanine => 7-Aminomethyl-7-carbaguanine. Reaction R07605. No gene is listed for this step.

[Molybdenum cofactor biosynthesis, GTP => molybdenum cofactor (module M00880, partly present)]
Step 1: GTP => (8S)-3',8-Cyclo-7,8-dihydroguanosine 5'-triphosphate. GTP + S-Adenosyl-L-methionine + Reduced acceptor <=> (8S)-3',8-Cyclo-7,8-dihydroguanosine 5'-triphosphate + 5'-Deoxyadenosine + L-Methionine + Acceptor (R09394, EC 4.1.99.22). Catalysed by GTP 3',8-cyclase: C6I20_06560.
Step 2: (8S)-3',8-Cyclo-7,8-dihydroguanosine 5'-triphosphate => Precursor Z. (8S)-3',8-Cyclo-7,8-dihydroguanosine 5'-triphosphate + H2O <=> Precursor Z + Diphosphate (R11372, EC 4.6.1.17). Catalysed by cyclic pyranopterin monophosphate synthase: moaC (C6I20_12410).
Step 3: Precursor Z => Molybdopterin. Precursor Z + 2 Thiocarboxy-[sulfur-carrier protein] <=> Molybdopterin + 2 Sulfur-carrier protein (R09395, EC 2.8.1.12). Catalysed by molybdopterin synthase catalytic subunit: C6I20_02700.
Step 4: Molybdopterin => Adenylated molybdopterin. Reaction R09726. No gene is listed for this step.
Step 5: Adenylated molybdopterin => Molybdoenzyme molybdenum cofactor. Adenylated molybdopterin + Molybdate <=> Molybdoenzyme molybdenum cofactor + AMP + H2O (R09735, EC 2.10.1.1). Catalysed by molybdopterin molybdotransferase: C6I20_12415.

[Further reactions]
  GTP => 2,5-Diamino-6-(5-phospho-D-ribosylamino)pyrimidin-4(3H)-one. GTP + 4 H2O <=> Formate + 2,5-Diamino-6-(5-phospho-D-ribosylamino)pyrimidin-4(3H)-one + 2 Orthophosphate (R00425, EC 3.5.4.25). Catalysed by 3,4-dihydroxy 2-butanone 4-phosphate synthase / GTP cyclohydrolase II: C6I20_08940.
  7,8-Dihydroneopterin 3'-triphosphate => 6-Pyruvoyltetrahydropterin. 7,8-Dihydroneopterin 3'-triphosphate <=> 6-Pyruvoyltetrahydropterin + Triphosphate (R04286, EC 4.2.3.12). Catalysed by 6-pyruvoyltetrahydropterin/6-carboxytetrahydropterin synthase: queD.
  7,8-Dihydroneopterin => 7,8-Dihydroxanthopterin. 7,8-Dihydroneopterin + Oxygen <=> 7,8-Dihydroxanthopterin + Formate + Glycolaldehyde (R11037, EC 1.13.11.81). Catalysed by 7,8-dihydroneopterin aldolase/epimerase/oxygenase: folB.
  7,8-Dihydroneopterin <=> 7,8-Dihydromonapterin (R11073, EC 5.1.99.8). Catalysed by 7,8-dihydroneopterin aldolase/epimerase/oxygenase: folB.
  Dihydrofolate <=> Folate. Dihydrofolate + NAD+ <=> Folate + NADH + H+ (R02235, EC 1.5.1.3). Catalysed by dihydrofolate reductase: C6I20_08405.
  Folate => Tetrahydrofolate. Tetrahydrofolate + 2 NAD+ <=> Folate + 2 NADH + 2 H+ (R00937, EC 1.5.1.3). Catalysed by dihydrofolate reductase: C6I20_08405.
  Tetrahydrofolate <=> THF-L-glutamate. ATP + Tetrahydrofolate + L-Glutamate <=> ADP + Orthophosphate + THF-L-glutamate (R00942, EC 6.3.2.17). Catalysed by dihydrofolate synthase / folylpolyglutamate synthase: C6I20_04245.
  Folate => Tetrahydrofolate. Tetrahydrofolate + 2 NADP+ <=> Folate + 2 NADPH + 2 H+ (R00940, EC 1.5.1.3). Catalysed by dihydrofolate reductase: C6I20_08405.
  Dihydrofolate <=> Folate. Dihydrofolate + NADP+ <=> Folate + NADPH + H+ (R02236, EC 1.5.1.3). Catalysed by dihydrofolate reductase: C6I20_08405.
  4a-Hydroxytetrahydrobiopterin => Dihydrobiopterin. 4a-Hydroxytetrahydrobiopterin <=> Dihydrobiopterin + H2O (R04734, EC 4.2.1.96). Catalysed by 4a-hydroxytetrahydrobiopterin dehydratase: C6I20_11015.
  7,8-Dihydrobiopterin => Tetrahydrobiopterin. Tetrahydrobiopterin + NADP+ <=> 7,8-Dihydrobiopterin + NADPH + H+ (R11765, EC 1.5.1.3). Catalysed by dihydrofolate reductase: C6I20_08405.
  Chorismate => 4-Amino-4-deoxychorismate. Chorismate + L-Glutamine <=> 4-Amino-4-deoxychorismate + L-Glutamate (R01716, EC 2.6.1.85). Catalysed by para-aminobenzoate synthetase / 4-amino-4-deoxychorismate lyase: C6I20_14500.
  4-Amino-4-deoxychorismate => 4-Aminobenzoate. 4-Amino-4-deoxychorismate <=> 4-Aminobenzoate + Pyruvate (R05553, EC 4.1.3.38). Catalysed by para-aminobenzoate synthetase / 4-amino-4-deoxychorismate lyase: C6I20_14500.
  THF-polyglutamate <=> THF-polyglutamate. ATP + THF-polyglutamate(n) + L-Glutamate <=> ADP + Orthophosphate + THF-polyglutamate(n+1) (R04241, EC 6.3.2.17). Catalysed by dihydrofolate synthase / folylpolyglutamate synthase: C6I20_04245.

[Other genes on the map]
  [EC:3.1.3.1]

[Modules complete in this genome]
  Tetrahydrofolate biosynthesis, GTP => THF (M00126)
